Pathway: Cobalamin transport and metabolism - Leishmania sp. Namibia
KEGG pathway lein04980
Organism: Leishmania sp. Namibia (Eukaryotes > Protists > Euglenozoa > Kinetoplasts)
Genes are placed on KEGG's reference pathway by orthology. The organism may not use every step.
Class: Organismal Systems > Digestive system

## Interactions and regulation (reference wiring, genes placed by orthology)
Cobamide coenzyme activates JIQ42_03992.
Cobamide coenzyme binds JIQ42_08261.
JIQ42_08261 binds JIQ42_03992.

## Genes
JIQ42_06534 (94190141): 5-methyltetrahydrofolate--homocysteine methyltransferase [K00548; EC 2.1.1.13]
JIQ42_03992 (94187660): methylmalonyl-CoA mutase [K01847; EC 5.4.99.2]
JIQ42_08261 (94191821): GTPase [K07588; EC 3.6.5.-]
JIQ42_00778 (94184538): LMBR1 domain-containing protein 1 [K14617]
JIQ42_04525 (94188183): LMBR1 domain-containing protein 1 [K14617]
